# DNA damage response > nucleotide excision repair (NER) > DNA repair endonuclease (XPG)

Organism: Brachypodium distachyon
Source: MapMan bin assignment (PLAZA 5.0)

Genes assigned to this bin (1):
- LOC100824635 (DNA repair protein UVH3)

Identifier: 14.6.5
Parent bin: DNA damage response > nucleotide excision repair (NER)
